One subsystem of EMBL GEMs Balneola vulgaris DSM 17893, a genome-scale metabolic model of Balneola vulgaris DSM 17893: 10 reactions and 11 genes.
The model file names no subsystems; reactions are grouped by the subsystem or pathway that their identifiers have in BiGG, VMH, KEGG or MetaCyc, so a group may be only a fragment of its pathway.

1. Glucose dehydrogenase (ubiquinone-8 as acceptor) (periplasm)
   Ubiquinone-8 [cytosol] + D-Glucose [periplasm] + H2O [periplasm] => Ubiquinol-8 [cytosol] + D-Gluconate [periplasm] + H+ [periplasm]
   Genes: WP_018128129.1

2. NADH dehydrogenase (menaquinone-8 & 0 protons)
   H+ + Menaquinone 8 + Nicotinamide adenine dinucleotide - reduced => Menaquinol 8 + Nicotinamide adenine dinucleotide  (cytosol)
   Genes: WP_018128167.1

3. NADH dehydrogenase (ubiquinone-8 )
   H+ + Nicotinamide adenine dinucleotide - reduced + Ubiquinone-8 => Nicotinamide adenine dinucleotide + Ubiquinol-8  (cytosol)
   Genes: WP_018128167.1

4. NAD transhydrogenase, EC 1.6.1.3
   Nicotinamide adenine dinucleotide + Nicotinamide adenine dinucleotide phosphate - reduced => Nicotinamide adenine dinucleotide - reduced + Nicotinamide adenine dinucleotide phosphate  (cytosol)
   Genes: WP_018128401.1 or (WP_018127294.1 and WP_018127296.1) or (WP_018127294.1 and WP_018127295.1 and WP_018127296.1)

5. QRr
   H+ + Nicotinamide adenine dinucleotide phosphate - reduced + Ubiquinone => Nicotinamide adenine dinucleotide phosphate + Ubiquinol  (cytosol)
   Genes: WP_018128606.1

6. NAD(P) transhydrogenase, EC 1.6.1.1
   Nicotinamide adenine dinucleotide - reduced [cytosol] + Nicotinamide adenine dinucleotide phosphate [cytosol] + 2 H+ [extracellular space] => 2 H+ [cytosol] + Nicotinamide adenine dinucleotide [cytosol] + Nicotinamide adenine dinucleotide phosphate - reduced [cytosol]
   Genes: WP_018127294.1 and WP_018127296.1

7. NAD(P) transhydrogenase (periplasm), EC 1.6.1.1
   Nicotinamide adenine dinucleotide - reduced [cytosol] + Nicotinamide adenine dinucleotide phosphate [cytosol] + 2 H+ [periplasm] => 2 H+ [cytosol] + Nicotinamide adenine dinucleotide [cytosol] + Nicotinamide adenine dinucleotide phosphate - reduced [cytosol]
   Genes: WP_018127294.1 and WP_018127296.1

8. Thioredoxin reductase (NADPH), EC 1.8.1.9
   H+ + Nicotinamide adenine dinucleotide phosphate - reduced + Oxidized thioredoxin => Nicotinamide adenine dinucleotide phosphate + Reduced thioredoxin  (cytosol)
   Genes: WP_018127293.1 or WP_018127316.1 or WP_018127384.1 or (WP_018127025.1 and WP_018127293.1)

9. NADH dehydrogenase (demethylmenaquinone-8 & 0 protons)
   2-Demethylmenaquinone 8 + H+ + Nicotinamide adenine dinucleotide - reduced => 2-Demethylmenaquinol 8 + Nicotinamide adenine dinucleotide  (cytosol)
   Genes: WP_018128167.1

10. Trimethylamine N-oxide reductase (demethylmenaquinol 8)
   2-Demethylmenaquinol 8 [cytosol] + H+ [extracellular space] + Trimethylamine N-oxide [extracellular space] => 2-Demethylmenaquinone 8 [cytosol] + H2O [extracellular space] + Trimethylamine [extracellular space]

Subsystem: Oxidative Phosphorylation